Pathway: Other glycan degradation - Klebsiella pneumoniae subsp. pneumoniae KPNIH30
KEGG pathway kpw00511
Organism: Klebsiella pneumoniae subsp. pneumoniae KPNIH30 (Prokaryotes > Bacteria > Enterobacteria > Klebsiella)
Genes are placed on KEGG's reference pathway by orthology. The organism may not use every step.
Class: Metabolism > Glycan biosynthesis and metabolism

Genes
lacZ (KPNIH30_13090): beta-D-galactosidase [K01190; EC 3.2.1.23]
